# RNA biosynthesis > transcriptional regulation > AP2/ERF  transcription factor superfamily > transcription factor (DREB)

Organism: Manihot esculenta
Source: MapMan bin assignment (MapMan store resource 540)

Genes assigned to this bin (54):
LOC110602645, LOC110603156, LOC110603386, LOC110603388, LOC110604212, LOC110605775, LOC110605879, LOC110606237, LOC110606639, LOC110607097, LOC110607141, LOC110609271, LOC110609282, LOC110610140, LOC110610190, LOC110610565, LOC110610587, LOC110611162, LOC110611769, LOC110612301, LOC110613510, LOC110614248, LOC110614306, LOC110616361, LOC110617121,
LOC110619761, LOC110619767, LOC110619945, LOC110620047, LOC110620254, LOC110621723, LOC110621955, LOC110621956, LOC110623368, LOC110625305, LOC110626235, LOC110626885, LOC110627141, LOC110627529, LOC110627660, LOC110628297, LOC110628776, LOC110629052, LOC110629858, LOC110630096, LOC110631040, LOC110631258, manes.01g083400, manes.01g271300, manes.02g041500,
manes.03g044300, manes.05g052000, manes.06g143100, manes.s092600

Identifier: 15.5.7.2
Parent bin: RNA biosynthesis > transcriptional regulation > AP2/ERF  transcription factor superfamily
